One subsystem of Gut microbiome atlas model msp_0067, a genome-scale metabolic model of Prevotella sp. 109 & CAG:255 (metagenomic species pangenome msp_0067): 5 reactions.
The model file names no subsystems; reactions are grouped by the subsystem or pathway that their identifiers have in BiGG, VMH, KEGG or MetaCyc, so a group may be only a fragment of its pathway.

1. 3'-Phospho-5'-adenylyl sulfate 3'(2')-phosphohydrolase, EC 3.1.3.7
   H2O + 3-phosphoadenylylsulfate → Phosphate + H+ + APS  (cytosol)

2. Sulfur:oxygen oxidoreductase, EC 1.13.11.18
   H2O + O2 + S → H+ + Sulfite  (cytosol)

3. hydrogen-sulfide:NADP+ oxidoreductase, EC 1.8.1.2, 1.8.2.2
   3 NADPH + 4 H+ + Sulfite → 3 H2O + 3 NADP + H2S  (cytosol)

4. adenosine 3',5'-bisphosphate,sulfite:oxidized-thioredoxin oxidoreductase, EC 1.8.4.8
   3-phosphoadenylylsulfate + trdrd → Adenosine 3-5-bisphosphate + Sulfite + trdox  (cytosol)

5. alkanesulfonate, reduced-FMN:oxygen oxidoreductase, EC 1.14.14.5
   O2 + FMNH2 + Alkanesulfonate → H2O + FMN + Sulfite + RCHO  (cytosol)

Subsystem: Sulfur metabolism